Phenylalanine, tyrosine and tryptophan biosynthesis - Iocasia frigidifontis
KEGG pathway ifn00400
Organism: Iocasia frigidifontis (Prokaryotes > Bacteria > Clostridia > Iocasia)
The steps and any description are KEGG's general ones. This genome's genes are matched to them by orthology.
Class: Metabolism > Amino acid metabolism

[Shikimate pathway, phosphoenolpyruvate + erythrose-4P => chorismate (module M00022, complete in this genome)]
Step 1: Phosphoenolpyruvate + D-Erythrose 4-phosphate => 2-Dehydro-3-deoxy-D-arabino-heptonate 7-phosphate. Phosphoenolpyruvate + D-Erythrose 4-phosphate + H2O <=> 2-Dehydro-3-deoxy-D-arabino-heptonate 7-phosphate + Orthophosphate (R01826, EC 2.5.1.54). Catalysed by 3-deoxy-7-phosphoheptulonate synthase: aroF (GM661_00775), aroF (GM661_09640).
Step 2: 2-Dehydro-3-deoxy-D-arabino-heptonate 7-phosphate => 3-Dehydroquinate. 2-Dehydro-3-deoxy-D-arabino-heptonate 7-phosphate <=> 3-Dehydroquinate + Orthophosphate (R03083, EC 4.2.3.4). Catalysed by 3-dehydroquinate synthase: GM661_11465.
Step 3: 3-Dehydroquinate <=> 3-Dehydroshikimate. 3-Dehydroquinate <=> 3-Dehydroshikimate + H2O (R03084, EC 4.2.1.10). Catalysed by 3-dehydroquinate dehydratase II: aroQ (GM661_11460).
Step 4: 3-Dehydroshikimate <=> Shikimate. Shikimate + NADP+ <=> 3-Dehydroshikimate + NADPH + H+ (R02413, EC 1.1.1.25). Catalysed by shikimate dehydrogenase: GM661_11550.
Step 5: Shikimate => Shikimate 3-phosphate. ATP + Shikimate <=> ADP + Shikimate 3-phosphate (R02412, EC 2.7.1.71). Catalysed by shikimate kinase: GM661_11470.
Step 6: Shikimate 3-phosphate <=> 5-O-(1-Carboxyvinyl)-3-phosphoshikimate. Phosphoenolpyruvate + Shikimate 3-phosphate <=> Orthophosphate + 5-O-(1-Carboxyvinyl)-3-phosphoshikimate (R03460, EC 2.5.1.19). Catalysed by 3-phosphoshikimate 1-carboxyvinyltransferase: aroA (GM661_09650).
Step 7: 5-O-(1-Carboxyvinyl)-3-phosphoshikimate => Chorismate. 5-O-(1-Carboxyvinyl)-3-phosphoshikimate <=> Chorismate + Orthophosphate (R01714, EC 4.2.3.5). Catalysed by chorismate synthase: aroC (GM661_11475).

[Tryptophan biosynthesis, chorismate => tryptophan (module M00023, complete in this genome)]
Step 1: Chorismate => Anthranilate. Chorismate + Ammonia <=> Anthranilate + Pyruvate + H2O (R00985, EC 4.1.3.27). Catalysed by anthranilate synthase component I: trpE (GM661_15210); anthranilate synthase component II: GM661_15205. Alternatively: Chorismate + L-Glutamine <=> Anthranilate + Pyruvate + L-Glutamate (R00986, EC 4.1.3.27). Catalysed by anthranilate synthase component I: trpE; anthranilate synthase component II: GM661_15205.
Step 2: Anthranilate <=> N-(5-Phospho-D-ribosyl)anthranilate. N-(5-Phospho-D-ribosyl)anthranilate + Diphosphate <=> Anthranilate + 5-Phospho-alpha-D-ribose 1-diphosphate (R01073, EC 2.4.2.18). Catalysed by anthranilate phosphoribosyltransferase: trpD (GM661_15200).
Step 3: N-(5-Phospho-D-ribosyl)anthranilate <=> 1-(2-Carboxyphenylamino)-1-deoxy-D-ribulose 5-phosphate (R03509, EC 5.3.1.24). Catalysed by phosphoribosylanthranilate isomerase: GM661_15190.
Step 4: 1-(2-Carboxyphenylamino)-1-deoxy-D-ribulose 5-phosphate <=> Indoleglycerol phosphate. 1-(2-Carboxyphenylamino)-1-deoxy-D-ribulose 5-phosphate <=> Indoleglycerol phosphate + CO2 + H2O (R03508, EC 4.1.1.48). Catalysed by indole-3-glycerol phosphate synthase: trpC (GM661_15195).
Step 5: Indoleglycerol phosphate <=> L-Tryptophan. L-Serine + Indoleglycerol phosphate <=> L-Tryptophan + D-Glyceraldehyde 3-phosphate + H2O (R02722, EC 4.2.1.20). Catalysed by tryptophan synthase alpha chain: GM661_04480, GM661_15185; tryptophan synthase beta chain: trpB (GM661_13890).

[Phenylalanine biosynthesis, chorismate => phenylpyruvate => phenylalanine (module M00024, partly present)]
Step 1: Chorismate <=> Prephenate (R01715, EC 5.4.99.5). Catalysed by chorismate mutase: aroH (GM661_09635).
Step 2: Prephenate => Phenylpyruvate. Prephenate <=> Phenylpyruvate + H2O + CO2 (R01373, EC 4.2.1.51). Catalysed by prephenate dehydratase: pheA (GM661_16270).
Step 3: Phenylpyruvate <=> L-Phenylalanine. L-Phenylalanine + 2-Oxoglutarate <=> Phenylpyruvate + L-Glutamate (R00694, EC 2.6.1.1, 2.6.1.9). Catalysed by aspartate aminotransferase: GM661_09185; histidinol-phosphate aminotransferase: GM661_08425, GM661_16265.

[Tyrosine biosynthesis, chorismate => HPP => tyrosine (module M00025, partly present)]
Step 1: Chorismate <=> Prephenate. Reaction R01715 (aroH), as in step 1 of module M00024.
Step 2: Prephenate <=> 3-(4-Hydroxyphenyl)pyruvate. Prephenate + NAD+ <=> 3-(4-Hydroxyphenyl)pyruvate + CO2 + NADH + H+ (R01728, EC 1.3.1.12). Catalysed by prephenate dehydrogenase: GM661_09645.
Step 3: 3-(4-Hydroxyphenyl)pyruvate <=> L-Tyrosine. L-Tyrosine + 2-Oxoglutarate <=> 3-(4-Hydroxyphenyl)pyruvate + L-Glutamate (R00734, EC 2.6.1.1, 2.6.1.9). Catalysed by aspartate aminotransferase: GM661_09185; histidinol-phosphate aminotransferase: GM661_08425, GM661_16265.

[Further reactions]
L-Arogenate => L-Phenylalanine. L-Arogenate <=> L-Phenylalanine + H2O + CO2 (R00691, EC 4.2.1.51). Catalysed by prephenate dehydratase: pheA.
Indoleglycerol phosphate <=> Indole. Indoleglycerol phosphate <=> Indole + D-Glyceraldehyde 3-phosphate (R02340, EC 4.2.1.20). Catalysed by tryptophan synthase alpha chain: GM661_04480, GM661_15185; tryptophan synthase beta chain: trpB.
Indole => L-Tryptophan. L-Serine + Indole <=> L-Tryptophan + H2O (R00674, EC 4.2.1.20). Catalysed by tryptophan synthase alpha chain: GM661_04480, GM661_15185; tryptophan synthase beta chain: trpB.

[Modules complete in this genome]
Shikimate pathway, phosphoenolpyruvate + erythrose-4P => chorismate (M00022)
Tryptophan biosynthesis, chorismate => tryptophan (M00023)
